L-leucine biosynthesis in Mediterraneibacter torques

Class: Amino-acid biosynthesis. Proteins placed by automatic annotation (unreviewed entries).

Sub-pathway: L-leucine from 3-methyl-2-oxobutanoate
Step 1 of 4: 2-isopropylmalate synthase (EC 2.3.3.13). Genes: leuA (RTSSTS7063_00459, A0A564SLG7)
  3-methyl-2-oxobutanoate + acetyl-CoA + H2O = (2S)-2-isopropylmalate + CoA + H(+) [RHEA:21524]
Step 2 of 4: 3-isopropylmalate dehydratase (EC 4.2.1.33). Genes: DmdB_1 (RTSSTS7063_01574, A0A174ZQN1), DmdB_2 (RTSSTS7063_01576, A0A564TRB0), hacA (RTSSTS7063_01577, A0A564TRC8), dmdA_1 (RTSSTS7063_01575, A0A564TRE8)
  (2R,3S)-3-isopropylmalate = (2S)-2-isopropylmalate [RHEA:32287]
Step 3 of 4: 3-isopropylmalate dehydrogenase (EC 1.1.1.85). Genes: leuB (RTSSTS7063_00566, A0A564SRC5)
  (2R,3S)-3-isopropylmalate + NAD(+) = 4-methyl-2-oxopentanoate + CO2 + NADH [RHEA:32271]
Step 4 of 4: branched-chain-amino-acid transaminase (EC 2.6.1.42). Genes: ilvE (RTSSTS7063_02313, A0A174WAG8)
  L-isoleucine + 2-oxoglutarate = (S)-3-methyl-2-oxopentanoate + L-glutamate [RHEA:24801]
  L-leucine + 2-oxoglutarate = 4-methyl-2-oxopentanoate + L-glutamate [RHEA:18321]
  L-valine + 2-oxoglutarate = 3-methyl-2-oxobutanoate + L-glutamate [RHEA:24813]
